Pathway: Folate biosynthesis - Haemophilus parainfluenzae
KEGG pathway hpr00790
Organism: Haemophilus parainfluenzae (Prokaryotes > Bacteria > other Gammaproteobacteria > Haemophilus)
Genes are placed on KEGG's reference pathway by orthology. The organism may not use every step.
Class: Metabolism > Metabolism of cofactors and vitamins

## Tetrahydrofolate biosynthesis, GTP => THF (module M00126, complete in this genome)
1. GTP => Formamidopyrimidine nucleoside triphosphate. GTP + H2O <=> Formamidopyrimidine nucleoside triphosphate (R00428, EC 3.5.4.16). Catalysed by GTP cyclohydrolase IA: PARA_18040.
2. Formamidopyrimidine nucleoside triphosphate => 2,5-Diaminopyrimidine nucleoside triphosphate. Formamidopyrimidine nucleoside triphosphate + H2O <=> 2,5-Diaminopyrimidine nucleoside triphosphate + Formate (R05046, EC 3.5.4.16). Catalysed by GTP cyclohydrolase IA: PARA_18040.
3. 2,5-Diaminopyrimidine nucleoside triphosphate <=> 2,5-Diamino-6-(5'-triphosphoryl-3',4'-trihydroxy-2'-oxopentyl)-amino-4-oxopyrimidine (R05048, EC 3.5.4.16). Catalysed by GTP cyclohydrolase IA: PARA_18040.
4. 2,5-Diamino-6-(5'-triphosphoryl-3',4'-trihydroxy-2'-oxopentyl)-amino-4-oxopyrimidine => 7,8-Dihydroneopterin 3'-triphosphate. 7,8-Dihydroneopterin 3'-triphosphate + H2O <=> 2,5-Diamino-6-(5'-triphosphoryl-3',4'-trihydroxy-2'-oxopentyl)-amino-4-oxopyrimidine (R04639, EC 3.5.4.16). Catalysed by GTP cyclohydrolase IA: PARA_18040.
5. 7,8-Dihydroneopterin 3'-triphosphate => Dihydroneopterin phosphate. 7,8-Dihydroneopterin 3'-triphosphate + H2O <=> Dihydroneopterin phosphate + Diphosphate (R04638, EC 3.6.1.67). Catalysed by dihydroneopterin triphosphate diphosphatase: PARA_10860.
6. Dihydroneopterin phosphate => 7,8-Dihydroneopterin. Reaction R04621. No gene is listed for this step.
7. 7,8-Dihydroneopterin => 6-(Hydroxymethyl)-7,8-dihydropterin. 7,8-Dihydroneopterin <=> Glycolaldehyde + 6-(Hydroxymethyl)-7,8-dihydropterin (R03504, EC 4.1.2.25). Catalysed by 7,8-dihydroneopterin aldolase/epimerase/oxygenase: PARA_08550.
8. 6-(Hydroxymethyl)-7,8-dihydropterin => 6-Hydroxymethyl-7,8-dihydropterin diphosphate. ATP + 6-(Hydroxymethyl)-7,8-dihydropterin <=> AMP + 6-Hydroxymethyl-7,8-dihydropterin diphosphate (R03503, EC 2.7.6.3). Catalysed by 2-amino-4-hydroxy-6-hydroxymethyldihydropteridine diphosphokinase: PARA_13400.
9. From the product of step 7: 6-(Hydroxymethyl)-7,8-dihydropterin => Dihydropteroate. 6-(Hydroxymethyl)-7,8-dihydropterin + 4-Aminobenzoate <=> Dihydropteroate + H2O (R03066, EC 2.5.1.15). Catalysed by dihydropteroate synthase: PARA_17150.
10. From the product of step 8: 6-Hydroxymethyl-7,8-dihydropterin diphosphate => Dihydropteroate. 6-Hydroxymethyl-7,8-dihydropterin diphosphate + 4-Aminobenzoate <=> Diphosphate + Dihydropteroate (R03067, EC 2.5.1.15). Catalysed by dihydropteroate synthase: PARA_17150.
11. Dihydropteroate => Dihydrofolate. ATP + Dihydropteroate + L-Glutamate <=> ADP + Orthophosphate + Dihydrofolate (R02237, EC 6.3.2.12, 6.3.2.17). Catalysed by dihydrofolate synthase / folylpolyglutamate synthase: PARA_18520.
12. Dihydrofolate <=> Tetrahydrofolate. Tetrahydrofolate + NAD+ <=> Dihydrofolate + NADH + H+ (R00936, EC 1.5.1.3). Catalysed by dihydrofolate reductase: PARA_09810. Alternatively: Tetrahydrofolate + NADP+ <=> Dihydrofolate + NADPH + H+ (R00939, EC 1.5.1.3). Catalysed by dihydrofolate reductase: PARA_09810.

## PreQ1 biosynthesis, GTP => 7-Aminomethyl-7-deazaguanine (module M00988, partly present)
1. GTP => Formamidopyrimidine nucleoside triphosphate. Reaction R00428 (PARA_18040), as in step 1 of module M00126.
2. Formamidopyrimidine nucleoside triphosphate => 2,5-Diaminopyrimidine nucleoside triphosphate. Reaction R05046 (PARA_18040), as in step 2 of module M00126.
3. 2,5-Diaminopyrimidine nucleoside triphosphate => 2,5-Diamino-6-(5'-triphosphoryl-3',4'-trihydroxy-2'-oxopentyl)-amino-4-oxopyrimidine. Reaction R05048 (PARA_18040), as in step 3 of module M00126.
4. 2,5-Diamino-6-(5'-triphosphoryl-3',4'-trihydroxy-2'-oxopentyl)-amino-4-oxopyrimidine => 7,8-Dihydroneopterin 3'-triphosphate. Reaction R04639 (PARA_18040), as in step 4 of module M00126.
5. 7,8-Dihydroneopterin 3'-triphosphate => 6-Carboxy-5,6,7,8-tetrahydropterin. Reaction R09959. No gene is listed for this step.
6. 6-Carboxy-5,6,7,8-tetrahydropterin => 7-Carboxy-7-carbaguanine. Reaction R10002. No gene is listed for this step.
7. 7-Carboxy-7-carbaguanine => 7-Cyano-7-carbaguanine. 2 ATP + Ammonia + 7-Carboxy-7-carbaguanine <=> 2 AMP + 2 Diphosphate + 7-Cyano-7-carbaguanine (R09978, EC 6.3.4.20). Catalysed by 7-cyano-7-deazaguanine synthase: PARA_18470.
8. 7-Cyano-7-carbaguanine => 7-Aminomethyl-7-carbaguanine. 7-Aminomethyl-7-carbaguanine + 2 NADP+ <=> 7-Cyano-7-carbaguanine + 2 NADPH + 2 H+ (R07605, EC 1.7.1.13). Catalysed by 7-cyano-7-deazaguanine reductase: PARA_15780.

## Further reactions
  GTP => 2,5-Diamino-6-(5-phospho-D-ribosylamino)pyrimidin-4(3H)-one. GTP + 4 H2O <=> Formate + 2,5-Diamino-6-(5-phospho-D-ribosylamino)pyrimidin-4(3H)-one + 2 Orthophosphate (R00425, EC 3.5.4.25). Catalysed by GTP cyclohydrolase II: PARA_18450.
  7,8-Dihydroneopterin => 7,8-Dihydroxanthopterin. 7,8-Dihydroneopterin + Oxygen <=> 7,8-Dihydroxanthopterin + Formate + Glycolaldehyde (R11037, EC 1.13.11.81). Catalysed by 7,8-dihydroneopterin aldolase/epimerase/oxygenase: PARA_08550.
  7,8-Dihydroneopterin <=> 7,8-Dihydromonapterin (R11073, EC 5.1.99.8). Catalysed by 7,8-dihydroneopterin aldolase/epimerase/oxygenase: PARA_08550.
  Dihydrofolate <=> Folate. Dihydrofolate + NAD+ <=> Folate + NADH + H+ (R02235, EC 1.5.1.3). Catalysed by dihydrofolate reductase: PARA_09810.
  Folate => Tetrahydrofolate. Tetrahydrofolate + 2 NAD+ <=> Folate + 2 NADH + 2 H+ (R00937, EC 1.5.1.3). Catalysed by dihydrofolate reductase: PARA_09810.
  Tetrahydrofolate <=> THF-L-glutamate. ATP + Tetrahydrofolate + L-Glutamate <=> ADP + Orthophosphate + THF-L-glutamate (R00942, EC 6.3.2.17). Catalysed by dihydrofolate synthase / folylpolyglutamate synthase: PARA_18520.
  Folate => Tetrahydrofolate. Tetrahydrofolate + 2 NADP+ <=> Folate + 2 NADPH + 2 H+ (R00940, EC 1.5.1.3). Catalysed by dihydrofolate reductase: PARA_09810.
  Dihydrofolate <=> Folate. Dihydrofolate + NADP+ <=> Folate + NADPH + H+ (R02236, EC 1.5.1.3). Catalysed by dihydrofolate reductase: PARA_09810.
  7,8-Dihydrobiopterin => Tetrahydrobiopterin. Tetrahydrobiopterin + NADP+ <=> 7,8-Dihydrobiopterin + NADPH + H+ (R11765, EC 1.5.1.3). Catalysed by dihydrofolate reductase: PARA_09810.
  THF-polyglutamate <=> THF-polyglutamate. ATP + THF-polyglutamate(n) + L-Glutamate <=> ADP + Orthophosphate + THF-polyglutamate(n+1) (R04241, EC 6.3.2.17). Catalysed by dihydrofolate synthase / folylpolyglutamate synthase: PARA_18520.

## Other genes on the map
  PARA_16750: molybdopterin biosynthesis protein
  PARA_16740: molybdopterin biosynthesis, protein

## Modules complete in this genome
  Tetrahydrofolate biosynthesis, GTP => THF (M00126)
